Urate degradation in Peucedramus taeniatus

Class: Purine metabolism. Proteins placed by automatic annotation (unreviewed entries).

Sub-pathway: (S)-allantoin from urate
Step 1 of 3: factor independent urate hydroxylase (EC 1.7.3.3). Genes: Uox (PEUTAE_R11618, A0A852FQ76)
  urate + O2 + H2O = 5-hydroxyisourate + H2O2 [RHEA:21368]
